Pathway: Glutathione metabolism - Dermochelys coriacea (leatherback sea turtle)
KEGG pathway dcc00480
Organism: Dermochelys coriacea (leatherback sea turtle) (Eukaryotes > Animals > Reptiles > Testudines)
The steps and any description are KEGG's general ones. This genome's genes are matched to them by orthology.
Class: Metabolism > Metabolism of other amino acids

[Glutathione biosynthesis, glutamate => glutathione (module M00118, complete in this genome)]
1. L-Glutamate => gamma-L-Glutamyl-L-cysteine. ATP + L-Glutamate + L-Cysteine <=> ADP + Orthophosphate + gamma-L-Glutamyl-L-cysteine (R00894, EC 6.3.2.2). Catalysed by glutamate---cysteine ligase catalytic subunit: GCLC (119852496); glutamate---cysteine ligase regulatory subunit: GCLM (119860391).
2. gamma-L-Glutamyl-L-cysteine => Glutathione. ATP + gamma-L-Glutamyl-L-cysteine + Glycine <=> ADP + Orthophosphate + Glutathione (R00497, EC 6.3.2.3). Catalysed by glutathione synthase: GSS (119841901).

[Further reactions]
- gamma-L-Glutamyl-L-cysteine => L-Cysteine + 5-Oxoproline. gamma-L-Glutamyl-L-cysteine <=> 5-Oxoproline + L-Cysteine (R02743, EC 4.3.2.9). Catalysed by gamma-glutamylcyclotransferase: GGCT (119851839).
- 5-Oxoproline => L-Glutamate. ATP + 5-Oxoproline + 2 H2O <=> ADP + Orthophosphate + L-Glutamate (R00251, EC 3.5.2.9). Catalysed by 5-oxoprolinase (ATP-hydrolysing): OPLAH (119852266).
- NADPH + Glutathione disulfide => NADP+ + Glutathione. 2 Glutathione + NADP+ <=> Glutathione disulfide + NADPH + H+ (R00115, EC 1.8.1.7). Catalysed by glutathione reductase (NADPH): GSR (119855160).
- Glutathione => Glutathione disulfide. Hydrogen peroxide + 2 Glutathione <=> Glutathione disulfide + 2 H2O (R00274, EC 1.11.1.9). Catalysed by glutathione peroxidase: GPX8 (119855838), GPX2 (119856811), GPX1 (119859216), GPX7 (119860709), GPX3 (119860775).
- Glutathione => Cys-Gly + L-Glutamate. Glutathione + H2O <=> Cys-Gly + L-Glutamate (R00494, EC 3.4.19.13). Catalysed by gamma-glutamyltranspeptidase / glutathione hydrolase: GGT7 (119842364), GGT6 (119855984); gamma-glutamyltranspeptidase / glutathione hydrolase / leukotriene-C4 hydrolase: GGT1 (119843536), GGT5 (119843537).
- Cys-Gly => Glycine + L-Cysteine. Cys-Gly + H2O <=> L-Cysteine + Glycine (R00899, EC 3.4.11.1, 3.4.11.2). Catalysed by aminopeptidase N: ANPEP (119862491); cytosol aminopeptidase: LAP3 (119854869).
- Glutathione + L-Amino acid => (5-L-Glutamyl)-L-amino acid + Cys-Gly. Glutathione + L-Amino acid <=> Cys-Gly + (5-L-Glutamyl)-L-amino acid (R01262, EC 2.3.2.2). Catalysed by gamma-glutamyltranspeptidase / glutathione hydrolase: GGT7, GGT6; gamma-glutamyltranspeptidase / glutathione hydrolase / leukotriene-C4 hydrolase: GGT1, GGT5.
- (5-L-Glutamyl)-L-amino acid <=> 5-Oxoproline + L-Amino acid (R03749, EC 4.3.2.9). Catalysed by gamma-glutamylcyclotransferase: GGCT.
- Glutathione => Glutathione disulfide. Lipid hydroperoxide + 2 Glutathione <=> Lipid + Glutathione disulfide + 2 H2O (R03167, EC 1.11.1.12). Catalysed by phospholipid-hydroperoxide glutathione peroxidase: GPX4 (119848363).
- RX + Glutathione => R-S-Glutathione. RX + Glutathione <=> Halide + R-S-Glutathione (R03522, EC 2.5.1.18). Catalysed by glutathione S-transferase: 119843737, 119843749, 119843767, 119846363, 119846373, 119853012, 119853014, 119853503, 119854074, MGST2 (119854361), GSTO1 (119859205), MGST3 (119860001), MGST1 (119860185); prostaglandin-H2 D-isomerase / glutathione transferase: HPGDS (119854880); glutathione S-transferase kappa 1: GSTK1 (119851599); glutathione S-transferase P: GSTP1 (119857356); glutathione transferase: LANCL1 (119863455).
- R-S-Glutathione => R-S-Cysteinylglycine + L-Glutamate. R-S-Glutathione + H2O <=> R-S-Cysteinylglycine + L-Glutamate (R03916, EC 2.3.2.2). Catalysed by gamma-glutamyltranspeptidase / glutathione hydrolase: GGT7, GGT6; gamma-glutamyltranspeptidase / glutathione hydrolase / leukotriene-C4 hydrolase: GGT1, GGT5.
- R-S-Cysteinylglycine => S-Substituted L-cysteine + Glycine. R-S-Cysteinylglycine + H2O <=> S-Substituted L-cysteine + Glycine (R04951, EC 3.4.11.1, 3.4.11.2). Catalysed by aminopeptidase N: ANPEP; cytosol aminopeptidase: LAP3.
- S-Substituted L-cysteine + Acetyl-CoA => S-Substituted N-acetyl-L-cysteine. Acetyl-CoA + S-Substituted L-cysteine <=> CoA + S-Substituted N-acetyl-L-cysteine (R04950, EC 2.3.1.80). Catalysed by N-acetyltransferase 8: 119854481, 119855204, 119855702.
- Glutathione <=> Cys-Gly + 5-Oxoproline (R11861, EC 4.3.2.7). Catalysed by glutathione-specific gamma-glutamylcyclotransferase: CHAC2 (119852792), CHAC1 (119857290).
- Glutathione => Glutathione disulfide. 2 Glutathione + ROOH <=> Glutathione disulfide + H2O + ROH (R12578, EC 1.11.1.27). Catalysed by peroxiredoxin 6: PRDX6 (119859795).
- Spermidine => Spermine. S-Adenosylmethioninamine + Spermidine <=> 5'-Methylthioadenosine + Spermine (R02869, EC 2.5.1.22). Catalysed by spermine synthase: SMS (119846230).
- Tryparedoxin => Tryparedoxin disulfide. 2'-Deoxyribonucleoside diphosphate + Tryparedoxin disulfide + H2O <=> Ribonucleoside diphosphate + Tryparedoxin (R08363, EC 1.17.4.1). Catalysed by ribonucleoside-diphosphate reductase subunit M1: RRM1 (119844641); ribonucleoside-diphosphate reductase subunit M2: RRM2B (119851114), RRM2 (119853897).
- Trypanothione => Trypanothione disulfide. 2'-Deoxyribonucleoside diphosphate + Trypanothione disulfide + H2O <=> Ribonucleoside diphosphate + Trypanothione (R08364, EC 1.17.4.1). Catalysed by ribonucleoside-diphosphate reductase subunit M1: RRM1; ribonucleoside-diphosphate reductase subunit M2: RRM2B, RRM2.
- NADP+ => NADPH. Isocitrate + NADP+ <=> 2-Oxoglutarate + CO2 + NADPH + H+ (R00267, EC 1.1.1.42). Catalysed by isocitrate dehydrogenase: IDH2 (119862366), IDH1 (119863324).
- NADP+ => NADPH. 6-Phospho-D-gluconate + NADP+ <=> D-Ribulose 5-phosphate + CO2 + NADPH + H+ (R01528, EC 1.1.1.44). Catalysed by 6-phosphogluconate dehydrogenase: PGD (119844986).
- NADP+ => NADPH. beta-D-Glucose 6-phosphate + NADP+ <=> D-Glucono-1,5-lactone 6-phosphate + NADPH + H+ (R02736, EC 1.1.1.363, 1.1.1.49). Catalysed by glucose-6-phosphate 1-dehydrogenase: G6PD (119847102).
- L-Ornithine => Putrescine. L-Ornithine <=> Putrescine + CO2 (R00670, EC 4.1.1.17). Catalysed by ornithine decarboxylase: AZIN2 (119845367), ODC1 (119853421).
- Putrescine => Spermidine. S-Adenosylmethioninamine + Putrescine <=> 5'-Methylthioadenosine + Spermidine (R01920, EC 2.5.1.16). Catalysed by spermidine synthase: SRM (119845191).
- Cadaverine => Aminopropylcadaverine. S-Adenosylmethioninamine + Cadaverine <=> 5'-Methylthioadenosine + Aminopropylcadaverine (R08359, EC 2.5.1.16). Catalysed by spermidine synthase: SRM.

[Modules complete in this genome]
- Glutathione biosynthesis, glutamate => glutathione (M00118)
